# Protein homeostasis > ubiquitin-proteasome system > ubiquitin-fold protein deconjugation > ubiquitin deconjugation > UBP deubiquitinase activities > deubiquitinase (UBP6-7)

Organism: Lactuca sativa
Source: MapMan bin assignment (PLAZA 5.0)

Genes assigned to this bin (3):
- Lsat_1_v5_gn_1_36421
- Lsat_1_v5_gn_1_44701
- Lsat_1_v5_gn_4_95921

Identifier: 19.2.3.1.1.4
Parent bin: Protein homeostasis > ubiquitin-proteasome system > ubiquitin-fold protein deconjugation > ubiquitin deconjugation > UBP deubiquitinase activities
